Pathway: Sulfur relay system - Dermacoccus sp. PAMC28757
KEGG pathway derm04122
Organism: Dermacoccus sp. PAMC28757 (Prokaryotes > Bacteria > Actinomycetota > Dermacoccus)
Genes are placed on KEGG's reference pathway by orthology. The organism may not use every step.
Class: Genetic Information Processing > Folding, sorting and degradation

Interactions and regulation (reference wiring, genes placed by orthology):
* Key: -> activation, -| inhibition, => induced expression, =| repressed expression, --- binding, -+- dissociation, ..> indirect effect, -/- lost interaction, ... state change.
* H7F30_13210 [iscS] -> H7F30_09260 [TST]
* H7F30_06115 [moaD] --- H7F30_13715 [moeZR]
* H7F30_06115 [moaD] -> H7F30_11460 [MOCS2B]
* H7F30_13210 [iscS] -> H7F30_13715 [moeZR]

Genes:
* H7F30_13210: cysteine desulfurase [K04487; EC 2.8.1.7]
* H7F30_09260: sulfurtransferase [K01011; EC 2.8.1.1, 2.8.1.2]
* mnmA (H7F30_13205): tRNA 2-thiouridine(34) synthase MnmA [K00566; EC 2.8.1.13]
* H7F30_11460: molybdenum cofactor biosynthesis protein MoaE [K03635; EC 2.8.1.12]
* moaA (H7F30_11455): GTP 3',8-cyclase MoaA [K03639; EC 4.1.99.22]
* H7F30_06115: MoaD/ThiS family protein [K03636]
* H7F30_13715: ThiF family adenylyltransferase [K21147; EC 2.7.7.80, 2.7.7.-, 2.8.1.11, 2.8.1.-]
* moaC (H7F30_06620): cyclic pyranopterin monophosphate synthase MoaC [K03637; EC 4.6.1.17]
